RrC159_p9 targets
Raphanus raphanistrum, PlantRegMap

Method: promoter scan with the factor's binding motif, no further support

Genes with the motif in their promoter (2041):
RrC677_p4, RrC1596_p5, RrC2354_p1, RrC486_p1, RrC6819_p1, RrC15890_p1, RrC8462_p1, RrC2026_p2, RrC5546_p1, RrC802_p2, RrC6733_p2, RrC6210_p3, RrC2636_p5, RrC543_p5, RrC2284_p3, RrC4797_p1, RrC30533_p1, RrC1609_p5, RrC2891_p2, RrC2716_p1, RrC1149_p3, RrC13735_p2, RrC87_p16, RrC414_p10, RrC558_p2,
RrC19442_p1, RrC9541_p1, RrC11528_p1, RrC17712_p1, RrC2887_p3, RrC3443_p4, RrC556_p7, RrC5770_p2, RrC6603_p1, RrC616_p4, RrC14446_p1, RrC28807_p1, RrC1320_p5, RrC10747_p1, RrC3690_p3, RrC31128_p1, RrC13862_p2, RrC2799_p3, RrC4313_p2, RrC1818_p1, RrC310_p7, RrC9226_p2, RrC547_p3, RrC5721_p1, RrC12371_p1,
RrC1706_p1, RrC9357_p1, RrC5964_p1, RrC11993_p2, RrC9625_p2, RrC16761_p1, RrC604_p6, RrC1852_p4, RrC885_p4, RrC1904_p6, RrC1846_p2, RrC17_p5, RrC3017_p2, RrC11074_p1, RrC5382_p3, RrC1839_p1, RrC2808_p1, RrC9316_p2, RrC3706_p3, RrC169_p3, RrC35468_p1, RrC10401_p3, RrC1661_p3, RrC8332_p2, RrC7963_p1,
RrC11010_p1, RrC364_p5, RrC313_p11, RrC14309_p1, RrC17968_p1, RrC412_p3, RrC25810_p1, RrC5839_p3, RrC573_p2, RrC10181_p1, RrC31038_p1, RrC5360_p1, RrC13802_p1, RrC5582_p1, RrC15828_p1, RrC17167_p1, RrC8452_p2, RrC136_p7, RrC4091_p2, RrC2137_p5, RrC1264_p1, RrC1353_p4, RrC2526_p3, RrC9060_p2, RrC1820_p2,
RrC1801_p6, RrC8087_p2, RrC46746_p1, RrC1491_p1, RrC35_p1, RrC4757_p1, RrC13292_p2, RrC14108_p1, RrC9154_p1, RrC4760_p1, RrC6106_p2, RrC6400_p1, RrC9952_p1, RrC177_p3, RrC2664_p1, RrC1432_p2, RrC310_p10, RrC5840_p2, RrC143_p5, RrC10423_p2, RrC5319_p2, RrC5935_p2, RrC13891_p2, RrC13865_p1, RrC32069_p1,
RrC2016_p1, RrC145_p8, RrC2634_p1, RrC8492_p1, RrC14104_p2, RrC7309_p2, RrC9551_p1, RrC815_p2, RrC2123_p4, RrC3198_p1, RrC6976_p1, RrC6213_p1, RrC663_p5, RrC11426_p1, RrC23583_p1, RrC15031_p2, RrC1228_p2, RrC6323_p2, RrC877_p8, RrC11834_p2, RrC92_p1, RrC4882_p1, RrC17631_p1, RrC33750_p1, RrC8596_p2,
RrC7408_p1, RrC1211_p4, RrC1343_p2, RrC257_p8, RrC3431_p1, RrC310_p12, RrC414_p5, RrC302_p7, RrC456_p4, RrC2375_p2, RrC53746_p1, RrC1160_p3, RrC10472_p1, RrC214_p8, RrC4223_p3, RrC3701_p1, RrC630_p2, RrC464_p1, RrC1886_p3, RrC3542_p4, RrC6821_p4, RrC2914_p4, RrC7714_p2, RrC14216_p1, RrC6456_p2,
RrC3413_p2, RrC2287_p3, RrC1801_p4, RrC2797_p4, RrC4918_p3, RrC5298_p1, RrC14258_p1, RrC1042_p1, RrC660_p7, RrC8147_p1, RrC139_p9, RrC84_p8, RrC4351_p1, RrC19502_p1, RrC5855_p2, RrC3755_p1, RrC2883_p2, RrC2353_p2, RrC28312_p1, RrC7595_p4, RrC9553_p1, RrC2292_p6, RrC4888_p2, RrC2430_p5, RrC1040_p5,
RrC44761_p1, RrC2564_p2, RrC707_p6, RrC1048_p2, RrC787_p4, RrC3729_p3, RrC4590_p1, RrC825_p2, RrC14736_p2, RrC5399_p1, RrC1293_p1, RrC11205_p1, RrC4309_p2, RrC10264_p2, RrC4010_p1, RrC15910_p1, RrC16687_p1, RrC19260_p3, RrC19570_p1, RrC1955_p4, RrC1416_p5, RrC3211_p3, RrC8184_p1, RrC3288_p2, RrC828_p3,
RrC4108_p1, RrC18296_p1, RrC310_p9, RrC23747_p1, RrC5052_p2, RrC14779_p2, RrC4210_p2, RrC11096_p1, RrC3829_p1, RrC26905_p1, RrC1596_p4, RrC3801_p1, RrC1563_p4, RrC2559_p3, RrC25689_p1, RrC2531_p1, RrC3362_p1, RrC7608_p3, RrC317_p7, RrC283_p10, RrC11267_p2, RrC1934_p3, RrC12204_p1, RrC14863_p2, RrC17737_p1,
RrC37428_p1, RrC9240_p1, RrC8146_p1, RrC4050_p1, RrC20164_p1, RrC1162_p4, RrC313_p12, RrC1581_p3, RrC1066_p5, RrC19766_p1, RrC7127_p2, RrC5616_p1, RrC156_p1, RrC10173_p1, RrC1078_p3, RrC6921_p2, RrC2874_p3, RrC26691_p1, RrC6245_p3, RrC5117_p2, RrC17905_p1, RrC5117_p1, RrC11562_p1, RrC224_p3, RrC8380_p1,
RrC10786_p1, RrC12115_p1, RrC3732_p1, RrC1355_p1, RrC751_p1, RrC6835_p1, RrC47_p10, RrC281_p9, RrC937_p1, RrC7296_p1, RrC8672_p1, RrC6204_p6, RrC243_p3, RrC4881_p3, RrC529_p4, RrC27657_p1, RrC1481_p4, RrC9996_p1, RrC594_p1, RrC17019_p1, RrC19082_p1, RrC504_p3, RrC6374_p1, RrC1447_p1, RrC7244_p3,
RrC1757_p4, RrC11718_p2, RrC1384_p3, RrC2237_p3, RrC75_p7, RrC1836_p1, RrC18846_p2, RrC31026_p1, RrC4302_p4, RrC837_p4, RrC11024_p2, RrC4037_p2, RrC2373_p5, RrC1040_p6, RrC1998_p5, RrC6798_p4, RrC898_p3, RrC239_p4, RrC347_p4, RrC13721_p1, RrC5633_p2, RrC31159_p1, RrC946_p2, RrC993_p4, RrC4743_p3,
RrC4499_p1, RrC1953_p1, RrC11297_p1, RrC8043_p2, RrC1886_p1, RrC2928_p3, RrC31903_p1, RrC53_p7, RrC13597_p1, RrC5740_p3, RrC9652_p1, RrC280_p4, RrC700_p1, RrC6240_p2, RrC3891_p2, RrC127_p10, RrC3486_p1, RrC6798_p3, RrC1802_p1, RrC1514_p3, RrC128_p4, RrC10732_p1, RrC4205_p1, RrC13299_p1, RrC1746_p3,
RrC7162_p1, RrC3426_p1, RrC12919_p1, RrC9201_p4, RrC1614_p2, RrC352_p3, RrC595_p4, RrC9958_p1, RrC4426_p2, RrC919_p2, RrC5066_p1, RrC430_p9, RrC451_p9, RrC4200_p3, RrC3505_p3, RrC20337_p1, RrC1249_p2, RrC15768_p1, RrC12154_p2, RrC16146_p1, RrC11935_p2, RrC13805_p1, RrC3337_p1, RrC1529_p4, RrC3664_p3,
RrC2364_p2, RrC5021_p1, RrC2048_p1, RrC6285_p1, RrC11549_p2, RrC6304_p1, RrC1117_p5, RrC3531_p1, RrC21_p1, RrC2214_p4, RrC13239_p1, RrC72_p5, RrC6133_p2, RrC618_p5, RrC3703_p1, RrC382_p3, RrC139_p10, RrC28968_p2, RrC1777_p1, RrC1668_p5, RrC15654_p1, RrC9935_p1, RrC25178_p1, RrC468_p7, RrC6898_p2,
RrC296_p1, RrC7498_p1, RrC513_p6, RrC508_p3, RrC29096_p1, RrC849_p7, RrC6461_p1, RrC1253_p3, RrC8163_p2, RrC3682_p4, RrC4309_p3, RrC6237_p1, RrC1503_p4, RrC5915_p2, RrC25591_p1, RrC1167_p2, RrC122_p5, RrC11866_p1, RrC20083_p1, RrC1138_p1, RrC745_p5, RrC46850_p1, RrC8260_p1, RrC2167_p1, RrC1679_p3,
RrC105_p6, RrC19326_p1, RrC17741_p1, RrC912_p3, RrC2592_p1, RrC6303_p2, RrC10342_p1, RrC876_p1, RrC21565_p1, RrC3142_p4, RrC16930_p1, RrC5742_p2, RrC765_p4, RrC33539_p1, RrC1061_p3, RrC616_p7, RrC5121_p1, RrC958_p4, RrC27658_p1, RrC4677_p1, RrC22994_p1, RrC809_p4, RrC4606_p3, RrC6254_p1, RrC4124_p2,
RrC850_p4, RrC13222_p1, RrC452_p5, RrC5112_p2, RrC5735_p1, RrC74_p7, RrC19662_p1, RrC4333_p2, RrC5753_p1, RrC970_p2, RrC7187_p1, RrC19260_p2, RrC5047_p1, RrC35568_p1, RrC3380_p1, RrC16156_p1, RrC355_p6, RrC615_p3, RrC7061_p1, RrC1145_p2, RrC20530_p1, RrC19565_p1, RrC2348_p3, RrC16134_p1, RrC604_p7,
RrC276_p3, RrC7780_p3, RrC10062_p1, RrC4296_p3, RrC9303_p1, RrC14388_p1, RrC9392_p1, RrC1653_p4, RrC905_p6, RrC3120_p1, RrC45119_p1, RrC7832_p1, RrC30486_p1, RrC1603_p1, RrC6466_p1, RrC97_p5, RrC873_p7, RrC5628_p1, RrC6456_p1, RrC1581_p2, RrC1370_p1, RrC17964_p1, RrC1337_p6, RrC3271_p1, RrC3437_p3,
RrC1932_p3, RrC812_p6, RrC6335_p1, RrC20104_p1, RrC4161_p2, RrC793_p6, RrC1822_p3, RrC146_p9, RrC2433_p6, RrC4594_p1, RrC9074_p1, RrC5856_p1, RrC12654_p2, RrC9711_p1, RrC16808_p1, RrC3212_p3, RrC48917_p1, RrC30720_p1, RrC1127_p3, RrC1637_p3, RrC5791_p2, RrC14269_p1, RrC6279_p3, RrC435_p9, RrC12570_p2,
RrC174_p6, RrC1005_p6, RrC4958_p5, RrC2095_p2, RrC477_p2, RrC25039_p1, RrC55770_p1, RrC7660_p1, RrC18900_p1, RrC6864_p1, RrC2263_p3, RrC110_p10, RrC719_p3, RrC1262_p2, RrC7573_p1, RrC3624_p1, RrC1548_p1, RrC13907_p2, RrC3370_p3, RrC6505_p1, RrC1642_p2, RrC7036_p2, RrC5598_p1, RrC9047_p1, RrC5205_p1,
RrC1896_p2, RrC1175_p1, RrC8915_p1, RrC1766_p2, RrC3361_p1, RrC4733_p2, RrC1775_p1, RrC9206_p1, RrC1216_p3, RrC2305_p1, RrC4699_p1, RrC3203_p2, RrC309_p5, RrC15707_p1, RrC10907_p3, RrC14010_p2, RrC250_p3, RrC25741_p1, RrC8797_p2, RrC1106_p6, RrC7851_p1, RrC30661_p1, RrC4411_p3, RrC4673_p2, RrC11727_p1,
RrC2799_p4, RrC1385_p2, RrC13510_p1, RrC1280_p6, RrC9328_p2, RrC7603_p1, RrC3177_p1, RrC19842_p1, RrC2632_p3, RrC28167_p1, RrC3590_p1, RrC381_p3, RrC16480_p1, RrC1813_p4, RrC5318_p3, RrC60_p5, RrC4574_p4, RrC3164_p1, RrC24029_p1, RrC6957_p2, RrC2129_p3, RrC211_p6, RrC14020_p1, RrC23556_p1, RrC3247_p3,
RrC21094_p1, RrC1198_p6, RrC321_p6, RrC534_p1, RrC121_p1, RrC6160_p2, RrC23553_p1, RrC11480_p1, RrC445_p4, RrC7760_p1, RrC20347_p1, RrC8018_p1, RrC217_p2, RrC2773_p3, RrC156_p2, RrC3771_p2, RrC4530_p1, RrC830_p2, RrC5476_p2, RrC630_p4, RrC3395_p2, RrC1438_p4, RrC1302_p2, RrC2156_p2, RrC20212_p1,
RrC3117_p1, RrC219_p10, RrC1667_p4, RrC38554_p1, RrC1034_p6, RrC19834_p1, RrC2210_p3, RrC19028_p1, RrC1910_p2, RrC7324_p3, RrC3396_p2, RrC5765_p1, RrC6180_p3, RrC435_p10, RrC6995_p2, RrC54_p15, RrC1271_p5, RrC9464_p1, RrC2910_p2, RrC13758_p1, RrC8187_p1, RrC7608_p2, RrC224_p4, RrC6552_p2, RrC1515_p2,
RrC14702_p1, RrC1385_p1, RrC1771_p3, RrC11410_p2, RrC4903_p1, RrC3986_p1, RrC3755_p3, RrC27845_p2, RrC306_p4, RrC4463_p3, RrC719_p4, RrC1772_p5, RrC411_p1, RrC3136_p1, RrC301_p7, RrC21588_p1, RrC14660_p1, RrC141_p6, RrC6957_p3, RrC2914_p1, RrC2217_p2, RrC1771_p4, RrC860_p1, RrC4255_p1, RrC4423_p2,
RrC2537_p3, RrC12907_p2, RrC8044_p1, RrC9864_p2, RrC2240_p1, RrC3103_p1, RrC10614_p1, RrC378_p7, RrC522_p4, RrC1300_p1, RrC370_p5, RrC9639_p1, RrC19320_p1, RrC842_p7, RrC12611_p1, RrC18792_p1, RrC4088_p2, RrC10338_p1, RrC19443_p1, RrC10618_p2, RrC12921_p1, RrC994_p3, RrC859_p1, RrC571_p1, RrC1853_p4,
RrC7522_p1, RrC15176_p1, RrC691_p3, RrC16491_p2, RrC1175_p3, RrC522_p3, RrC8890_p2, RrC13329_p1, RrC2615_p1, RrC30679_p1, RrC8077_p2, RrC16_p2, RrC9378_p1, RrC3968_p1, RrC3828_p3, RrC9516_p2, RrC11474_p2, RrC680_p8, RrC2257_p4, RrC533_p1, RrC1198_p5, RrC4748_p1, RrC17006_p1, RrC467_p3, RrC13676_p1,
RrC867_p8, RrC50218_p1, RrC73_p6, RrC247_p1, RrC341_p3, RrC355_p4, RrC4421_p2, RrC10055_p1, RrC23925_p1, RrC1853_p1, RrC7730_p1, RrC4873_p1, RrC8123_p3, RrC190_p5, RrC198_p1, RrC1415_p4, RrC40809_p1, RrC2142_p2, RrC13835_p1, RrC16727_p1, RrC14_p14, RrC456_p5, RrC3406_p2, RrC6640_p1, RrC4700_p1,
RrC5772_p2, RrC3140_p3, RrC7482_p1, RrC14798_p1, RrC11383_p3, RrC15440_p1, RrC991_p2, RrC20063_p1, RrC7712_p2, RrC228_p7, RrC444_p3, RrC781_p2, RrC7420_p2, RrC8089_p2, RrC7_p7, RrC8715_p1, RrC937_p4, RrC9541_p2, RrC3029_p1, RrC16965_p1, RrC2107_p8, RrC25755_p1, RrC13406_p1, RrC16818_p1, RrC199_p6,
RrC5814_p2, RrC250_p1, RrC6261_p1, RrC966_p5, RrC2433_p2, RrC8280_p1, RrC1307_p3, RrC16552_p1, RrC12904_p1, RrC33624_p1, RrC9711_p2, RrC1282_p5, RrC15363_p1, RrC1229_p2, RrC12614_p1, RrC459_p6, RrC1045_p1, RrC12582_p1, RrC10393_p1, RrC253_p1, RrC3608_p2, RrC6586_p3, RrC2148_p4, RrC236_p2, RrC13859_p1,
RrC296_p5, RrC3262_p3, RrC11904_p1, RrC1432_p6, RrC7342_p2, RrC1176_p1, RrC174_p11, RrC16341_p1, RrC238_p6, RrC2270_p1, RrC4871_p2, RrC18927_p1, RrC14779_p1, RrC1116_p2, RrC15090_p2, RrC916_p5, RrC20049_p1, RrC1092_p3, RrC3945_p4, RrC4972_p1, RrC549_p2, RrC18982_p1, RrC22456_p1, RrC6708_p2, RrC1792_p2,
RrC3890_p1, RrC21122_p1, RrC7310_p1, RrC4526_p2, RrC628_p9, RrC6486_p2, RrC1298_p2, RrC25760_p1, RrC20242_p1, RrC11550_p1, RrC23940_p1, RrC956_p7, RrC24059_p1, RrC40097_p1, RrC21502_p1, RrC14978_p1, RrC539_p3, RrC14987_p2, RrC6852_p2, RrC6658_p1, RrC9289_p1, RrC3162_p1, RrC5961_p1, RrC4665_p4, RrC15458_p1,
RrC1029_p2, RrC33465_p1, RrC2437_p2, RrC15422_p1, RrC324_p9, RrC13968_p1, RrC47306_p1, RrC2050_p2, RrC4677_p2, RrC7959_p2, RrC11386_p1, RrC10992_p2, RrC1296_p1, RrC2036_p3, RrC7390_p2, RrC561_p1, RrC365_p10, RrC197_p7, RrC17737_p2, RrC4263_p1, RrC15683_p1, RrC17244_p1, RrC12960_p2, RrC2104_p2, RrC156_p9,
RrC4962_p1, RrC12783_p1, RrC2622_p1, RrC1758_p5, RrC21233_p1, RrC32940_p1, RrC2871_p2, RrC190_p2, RrC2982_p2, RrC10708_p1, RrC1086_p2, RrC13269_p1, RrC284_p4, RrC1525_p5, RrC14624_p1, RrC1195_p1, RrC2131_p2, RrC2123_p3, RrC121_p12, RrC10455_p1, RrC9262_p2, RrC3258_p2, RrC5695_p1, RrC3712_p1, RrC30772_p1,
RrC2419_p2, RrC4651_p1, RrC4367_p1, RrC2812_p1, RrC133_p6, RrC9466_p2, RrC5916_p3, RrC786_p4, RrC1822_p1, RrC1654_p3, RrC19299_p2, RrC90_p1, RrC2847_p1, RrC12761_p3, RrC24005_p1, RrC2262_p3, RrC554_p7, RrC11723_p2, RrC10706_p2, RrC3259_p2, RrC7195_p1, RrC12656_p3, RrC1489_p5, RrC14953_p2, RrC515_p2,
RrC37082_p1, RrC1723_p3, RrC21799_p1, RrC13113_p1, RrC4659_p3, RrC430_p5, RrC11454_p1, RrC3626_p1, RrC1818_p3, RrC12050_p2, RrC4086_p2, RrC7031_p1, RrC231_p9, RrC28770_p1, RrC62_p7, RrC17192_p1, RrC2770_p4, RrC53_p11, RrC707_p3, RrC661_p3, RrC749_p5, RrC1018_p1, RrC13640_p2, RrC1042_p4, RrC2325_p2,
RrC658_p5, RrC13538_p1, RrC11200_p2, RrC2190_p4, RrC45208_p1, RrC5086_p3, RrC3787_p2, RrC786_p5, RrC182_p2, RrC9719_p2, RrC2867_p2, RrC573_p1, RrC38046_p1, RrC10376_p1, RrC21253_p1, RrC6626_p1, RrC1697_p3, RrC9102_p3, RrC6858_p2, RrC26780_p1, RrC9350_p1, RrC572_p1, RrC3742_p3, RrC2319_p3, RrC16479_p2,
RrC9467_p2, RrC2151_p2, RrC3507_p4, RrC20_p15, RrC6047_p1, RrC655_p5, RrC16807_p1, RrC2206_p1, RrC20157_p1, RrC7716_p2, RrC10371_p2, RrC291_p5, RrC2591_p1, RrC731_p4, RrC806_p1, RrC22251_p1, RrC1538_p4, RrC2805_p2, RrC8666_p1, RrC1198_p1, RrC8523_p2, RrC3646_p2, RrC570_p1, RrC1662_p3, RrC4340_p1,
RrC8065_p1, RrC5154_p3, RrC5264_p1, RrC1019_p3, RrC11714_p2, RrC319_p5, RrC9791_p2, RrC382_p5, RrC14343_p2, RrC11011_p1, RrC86_p9, RrC68_p5, RrC58490_p1, RrC5744_p1, RrC3859_p3, RrC8755_p1, RrC22326_p1, RrC14291_p1, RrC174_p10, RrC611_p5, RrC7547_p2, RrC1496_p1, RrC16694_p1, RrC1174_p3, RrC1859_p4,
RrC6650_p2, RrC10815_p1, RrC10040_p1, RrC7864_p1, RrC3695_p3, RrC15182_p1, RrC14237_p1, RrC12146_p2, RrC453_p4, RrC79_p5, RrC63970_p1, RrC16806_p2, RrC47769_p1, RrC3039_p1, RrC7457_p2, RrC2875_p2, RrC188_p8, RrC3865_p1, RrC5128_p2, RrC8439_p4, RrC72_p1, RrC9261_p2, RrC739_p4, RrC710_p1, RrC24649_p1,
RrC19093_p1, RrC582_p2, RrC4811_p2, RrC46537_p1, RrC2576_p3, RrC3310_p3, RrC933_p3, RrC2600_p2, RrC632_p8, RrC36043_p1, RrC272_p7, RrC5005_p1, RrC24961_p1, RrC25_p7, RrC2551_p3, RrC4712_p1, RrC9235_p1, RrC13821_p1, RrC8706_p2, RrC3545_p3, RrC10396_p1, RrC6647_p1, RrC4191_p1, RrC6212_p1, RrC15127_p1,
RrC8729_p1, RrC501_p4, RrC10284_p2, RrC3782_p4, RrC27748_p1, RrC2782_p2, RrC3534_p1, RrC4131_p2, RrC119_p5, RrC5606_p3, RrC6324_p1, RrC4198_p2, RrC112_p4, RrC895_p2, RrC792_p3, RrC22724_p1, RrC7715_p1, RrC842_p1, RrC7105_p2, RrC7634_p2, RrC59009_p1, RrC4029_p4, RrC1740_p1, RrC1605_p5, RrC3093_p2,
RrC1127_p4, RrC373_p1, RrC17638_p1, RrC9145_p1, RrC190_p1, RrC691_p2, RrC12401_p1, RrC6965_p2, RrC4913_p2, RrC3500_p3, RrC2074_p3, RrC26_p7, RrC2290_p5, RrC13969_p2, RrC440_p3, RrC2585_p3, RrC18255_p2, RrC2921_p1, RrC2914_p3, RrC748_p4, RrC382_p4, RrC4465_p3, RrC4393_p4, RrC1049_p1, RrC921_p4,
RrC4910_p3, RrC24674_p1, RrC21883_p1, RrC473_p4, RrC41_p6, RrC3833_p1, RrC38203_p1, RrC4426_p1, RrC1982_p2, RrC5781_p1, RrC2713_p6, RrC26035_p1, RrC2224_p1, RrC1474_p2, RrC5235_p2, RrC98_p3, RrC692_p5, RrC10151_p2, RrC3242_p2, RrC45707_p1, RrC2895_p1, RrC6494_p2, RrC2765_p2, RrC4239_p3, RrC3264_p1,
RrC4834_p1, RrC4414_p2, RrC3467_p3, RrC2125_p1, RrC7398_p2, RrC6446_p1, RrC686_p8, RrC4719_p1, RrC61_p6, RrC3786_p1, RrC4302_p5, RrC24357_p1, RrC1853_p7, RrC2773_p7, RrC1921_p2, RrC1990_p1, RrC9847_p1, RrC174_p7, RrC7288_p2, RrC330_p2, RrC2597_p2, RrC4393_p3, RrC9813_p1, RrC1538_p3, RrC560_p1,
RrC10965_p1, RrC999_p4, RrC2575_p4, RrC3116_p4, RrC154_p8, RrC6068_p1, RrC8153_p1, RrC12695_p1, RrC134_p3, RrC10332_p1, RrC18747_p1, RrC1509_p1, RrC63_p13, RrC2578_p1, RrC34824_p1, RrC3567_p1, RrC2053_p4, RrC11903_p1, RrC2181_p6, RrC31936_p1, RrC26050_p1, RrC2255_p2, RrC11668_p2, RrC19435_p2, RrC53455_p1,
RrC8136_p1, RrC6395_p1, RrC1095_p7, RrC4371_p1, RrC10187_p1, RrC6461_p3, RrC3630_p2, RrC46_p11, RrC5275_p3, RrC16488_p1, RrC10661_p1, RrC10496_p2, RrC9235_p2, RrC11587_p1, RrC5756_p2, RrC534_p4, RrC1690_p4, RrC4764_p2, RrC1591_p1, RrC818_p4, RrC11724_p1, RrC4151_p4, RrC937_p10, RrC874_p2, RrC5319_p3,
RrC7197_p1, RrC6102_p3, RrC10824_p1, RrC67_p4, RrC2963_p3, RrC12986_p1, RrC6856_p2, RrC15149_p1, RrC272_p9, RrC47420_p1, RrC14960_p1, RrC37933_p1, RrC2458_p3, RrC13873_p1, RrC12928_p1, RrC1943_p1, RrC8085_p1, RrC906_p8, RrC4700_p3, RrC312_p2, RrC761_p7, RrC81_p8, RrC15530_p1, RrC3905_p2, RrC24232_p2,
RrC4688_p1, RrC291_p6, RrC1179_p4, RrC23567_p1, RrC4332_p2, RrC1033_p1, RrC6214_p1, RrC405_p1, RrC12645_p2, RrC739_p3, RrC351_p3, RrC392_p7, RrC15245_p2, RrC799_p6, RrC1818_p2, RrC14669_p1, RrC21956_p1, RrC12690_p2, RrC2901_p4, RrC16491_p1, RrC344_p3, RrC12868_p1, RrC23797_p2, RrC569_p2, RrC6730_p1,
RrC98_p10, RrC21780_p1, RrC1328_p6, RrC65_p11, RrC26778_p1, RrC680_p3, RrC2494_p2, RrC2761_p1, RrC15452_p2, RrC1281_p5, RrC31099_p1, RrC12397_p1, RrC4289_p2, RrC2283_p3, RrC41265_p1, RrC86_p5, RrC33157_p1, RrC16145_p1, RrC1337_p4, RrC13508_p1, RrC3177_p3, RrC2058_p3, RrC3730_p1, RrC5723_p3, RrC10541_p1,
RrC9562_p1, RrC123_p1, RrC2088_p1, RrC320_p4, RrC5620_p4, RrC13142_p1, RrC223_p1, RrC1032_p3, RrC1793_p3, RrC2316_p3, RrC12032_p1, RrC20592_p1, RrC188_p3, RrC745_p4, RrC12218_p1, RrC57_p2, RrC1013_p2, RrC1156_p6, RrC12782_p2, RrC330_p7, RrC418_p10, RrC3870_p5, RrC16611_p1, RrC19687_p1, RrC2419_p1,
RrC5220_p1, RrC5365_p3, RrC1733_p1, RrC3539_p4, RrC736_p1, RrC2099_p1, RrC2121_p3, RrC21801_p1, RrC15764_p1, RrC22509_p1, RrC13513_p2, RrC3347_p3, RrC3286_p1, RrC5014_p2, RrC17747_p1, RrC19905_p1, RrC4805_p2, RrC2773_p4, RrC9847_p2, RrC5014_p1, RrC11054_p1, RrC8433_p1, RrC7142_p2, RrC308_p7, RrC322_p9,
RrC23830_p1, RrC1229_p7, RrC26567_p1, RrC1282_p4, RrC11601_p1, RrC2555_p2, RrC4630_p4, RrC3146_p1, RrC421_p8, RrC4617_p3, RrC23623_p1, RrC17618_p1, RrC16827_p1, RrC27845_p1, RrC168_p6, RrC20459_p1, RrC3919_p2, RrC545_p1, RrC2294_p2, RrC153_p3, RrC3720_p2, RrC3575_p1, RrC3569_p1, RrC1073_p2, RrC21894_p1,
RrC21263_p1, RrC4651_p3, RrC10485_p1, RrC2513_p1, RrC888_p7, RrC11557_p1, RrC5130_p1, RrC9917_p1, RrC4121_p1, RrC14705_p1, RrC5656_p1, RrC3060_p2, RrC1822_p2, RrC1758_p7, RrC2985_p3, RrC308_p6, RrC1660_p2, RrC123_p10, RrC4119_p1, RrC1505_p1, RrC9848_p2, RrC1095_p6, RrC5763_p1, RrC4176_p2, RrC8981_p1,
RrC2486_p4, RrC3795_p2, RrC4020_p1, RrC6557_p4, RrC10320_p2, RrC14260_p1, RrC16981_p1, RrC4676_p2, RrC484_p10, RrC49544_p1, RrC3073_p3, RrC4289_p3, RrC12731_p2, RrC2010_p2, RrC23107_p1, RrC13298_p1, RrC12530_p1, RrC870_p2, RrC3942_p2, RrC22908_p1, RrC22912_p1, RrC10935_p1, RrC504_p5, RrC2077_p1, RrC1981_p4,
RrC9715_p1, RrC163_p1, RrC829_p1, RrC3811_p3, RrC2319_p1, RrC3086_p2, RrC2979_p1, RrC2704_p3, RrC7691_p1, RrC39_p3, RrC20500_p1, RrC655_p4, RrC3505_p5, RrC2002_p2, RrC1350_p1, RrC20741_p1, RrC4795_p1, RrC8270_p1, RrC228_p4, RrC7112_p2, RrC1414_p4, RrC1384_p5, RrC11634_p1, RrC12373_p1, RrC11577_p1,
RrC1841_p6, RrC1589_p3, RrC5652_p1, RrC7950_p1, RrC804_p6, RrC29004_p1, RrC3372_p2, RrC11751_p1, RrC3253_p2, RrC1835_p1, RrC17714_p1, RrC35842_p1, RrC4562_p1, RrC1879_p3, RrC5851_p3, RrC597_p4, RrC3790_p2, RrC25026_p1, RrC7935_p1, RrC18516_p2, RrC4376_p1, RrC3068_p2, RrC662_p7, RrC764_p2, RrC1692_p1,
RrC27087_p1, RrC1227_p2, RrC12396_p2, RrC52_p8, RrC9788_p1, RrC17375_p1, RrC12_p12, RrC9986_p1, RrC1319_p2, RrC4343_p1, RrC2679_p2, RrC1134_p1, RrC219_p9, RrC9693_p1, RrC83_p12, RrC670_p4, RrC18152_p1, RrC652_p4, RrC20364_p1, RrC34060_p1, RrC16575_p1, RrC599_p5, RrC8190_p2, RrC4552_p1, RrC298_p4,
RrC2439_p1, RrC15794_p2, RrC1148_p4, RrC880_p6, RrC571_p4, RrC879_p4, RrC5007_p1, RrC3942_p1, RrC452_p2, RrC1218_p2, RrC11723_p1, RrC5766_p1, RrC19460_p1, RrC10486_p1, RrC4716_p1, RrC169_p10, RrC808_p5, RrC4761_p3, RrC3867_p2, RrC13606_p1, RrC12342_p1, RrC307_p6, RrC14344_p2, RrC16062_p1, RrC5382_p2,
RrC4083_p5, RrC2253_p1, RrC2351_p1, RrC15012_p1, RrC13123_p1, RrC4527_p3, RrC905_p7, RrC3822_p2, RrC595_p7, RrC820_p3, RrC2841_p2, RrC23799_p1, RrC3306_p1, RrC21035_p1, RrC13156_p1, RrC61_p5, RrC1153_p2, RrC44_p12, RrC179_p5, RrC60665_p1, RrC8732_p2, RrC4404_p1, RrC3323_p1, RrC10212_p1, RrC7261_p3,
RrC5386_p1, RrC16107_p1, RrC1762_p6, RrC1498_p1, RrC218_p1, RrC3352_p1, RrC19458_p1, RrC24269_p1, RrC9384_p2, RrC7148_p1, RrC4091_p1, RrC358_p5, RrC100_p4, RrC888_p5, RrC5598_p2, RrC4950_p1, RrC198_p6, RrC3512_p2, RrC6002_p1, RrC24427_p1, RrC2976_p1, RrC2279_p1, RrC25596_p1, RrC10371_p3, RrC5676_p1,
RrC1296_p3, RrC5703_p2, RrC3528_p2, RrC16879_p1, RrC3696_p3, RrC3676_p1, RrC2259_p1, RrC9036_p1, RrC15804_p1, RrC98_p9, RrC10268_p2, RrC15175_p1, RrC2272_p2, RrC8024_p2, RrC1660_p4, RrC21582_p1, RrC8281_p3, RrC156_p8, RrC2319_p2, RrC13467_p1, RrC18218_p1, RrC5455_p1, RrC2058_p2, RrC5370_p2, RrC1383_p1,
RrC291_p7, RrC21563_p1, RrC43631_p1, RrC4760_p2, RrC17169_p1, RrC7538_p3, RrC20932_p1, RrC6706_p2, RrC11505_p3, RrC369_p5, RrC13144_p1, RrC43753_p1, RrC60_p9, RrC5513_p1, RrC6740_p2, RrC24157_p1, RrC405_p7, RrC677_p2, RrC1851_p2, RrC28966_p1, RrC1219_p2, RrC14287_p2, RrC1230_p5, RrC7906_p1, RrC421_p2,
RrC82_p12, RrC610_p5, RrC2431_p1, RrC421_p9, RrC2364_p3, RrC20_p4, RrC8681_p2, RrC1108_p2, RrC2634_p2, RrC19222_p1, RrC13242_p1, RrC15295_p2, RrC72_p6, RrC3974_p1, RrC12378_p2, RrC21206_p1, RrC850_p1, RrC15957_p1, RrC18379_p1, RrC11981_p1, RrC2273_p3, RrC1555_p4, RrC171_p9, RrC321_p3, RrC1182_p2,
RrC8820_p2, RrC17361_p1, RrC2994_p2, RrC5367_p1, RrC8994_p1, RrC3778_p2, RrC3103_p2, RrC41991_p1, RrC6509_p1, RrC8186_p4, RrC1347_p3, RrC1260_p4, RrC22988_p1, RrC764_p5, RrC310_p1, RrC2625_p2, RrC4_p19, RrC6458_p2, RrC3740_p2, RrC2480_p2, RrC786_p7, RrC11494_p2, RrC20984_p1, RrC1984_p4, RrC417_p6,
RrC28_p10, RrC16121_p1, RrC9150_p1, RrC589_p2, RrC10044_p2, RrC460_p2, RrC2371_p2, RrC15551_p1, RrC4195_p6, RrC7096_p2, RrC4170_p1, RrC9838_p2, RrC1011_p6, RrC3225_p2, RrC2552_p3, RrC6108_p1, RrC15304_p2, RrC874_p1, RrC22762_p1, RrC995_p3, RrC26477_p1, RrC4657_p1, RrC1617_p1, RrC23198_p1, RrC18742_p1,
RrC8975_p1, RrC300_p9, RrC10630_p1, RrC2063_p2, RrC4880_p2, RrC993_p5, RrC4529_p2, RrC18955_p1, RrC8172_p2, RrC1525_p1, RrC745_p6, RrC7169_p1, RrC2041_p3, RrC10349_p1, RrC13812_p2, RrC2856_p5, RrC98_p2, RrC8231_p1, RrC19621_p2, RrC28968_p1, RrC2045_p2, RrC9_p5, RrC10808_p1, RrC647_p1, RrC2842_p1,
RrC16600_p1, RrC16550_p2, RrC4302_p2, RrC9414_p2, RrC283_p9, RrC6164_p1, RrC27695_p1, RrC16007_p1, RrC4379_p1, RrC9992_p1, RrC8164_p1, RrC8741_p2, RrC30812_p1, RrC2828_p2, RrC13522_p1, RrC49486_p1, RrC6243_p2, RrC2625_p6, RrC10821_p2, RrC12477_p1, RrC2021_p4, RrC4327_p2, RrC1885_p4, RrC635_p6, RrC1827_p2,
RrC1288_p2, RrC1148_p3, RrC10366_p2, RrC8662_p2, RrC556_p8, RrC10354_p1, RrC17525_p1, RrC4016_p3, RrC13614_p1, RrC1201_p4, RrC6302_p2, RrC7807_p2, RrC19091_p1, RrC2931_p2, RrC3196_p3, RrC7008_p1, RrC2805_p3, RrC8681_p1, RrC2577_p2, RrC501_p7, RrC2982_p3, RrC11859_p1, RrC3094_p2, RrC6813_p1, RrC1307_p4,
RrC578_p6, RrC17293_p1, RrC167_p8, RrC269_p5, RrC9428_p1, RrC39534_p1, RrC1651_p5, RrC28999_p1, RrC57890_p1, RrC19080_p1, RrC48_p17, RrC2088_p2, RrC9849_p1, RrC672_p4, RrC11988_p1, RrC1847_p1, RrC85_p5, RrC14814_p1, RrC6809_p1, RrC1179_p2, RrC282_p4, RrC3906_p3, RrC1236_p2, RrC4767_p2, RrC1117_p8,
RrC6855_p2, RrC11545_p1, RrC12488_p1, RrC12790_p1, RrC1943_p3, RrC1028_p2, RrC5168_p3, RrC944_p3, RrC2596_p4, RrC1150_p1, RrC1951_p3, RrC357_p7, RrC10592_p3, RrC501_p3, RrC4574_p3, RrC686_p4, RrC6261_p2, RrC1700_p1, RrC5646_p1, RrC11844_p1, RrC5926_p1, RrC8769_p2, RrC8561_p2, RrC46945_p1, RrC4376_p2,
RrC20983_p1, RrC18150_p1, RrC7822_p1, RrC1874_p3, RrC10501_p2, RrC372_p2, RrC766_p1, RrC553_p3, RrC270_p4, RrC9137_p1, RrC2355_p4, RrC4303_p2, RrC349_p3, RrC143_p4, RrC14051_p1, RrC2313_p4, RrC1246_p6, RrC34301_p1, RrC100_p6, RrC17646_p1, RrC20627_p1, RrC418_p8, RrC5051_p2, RrC3931_p3, RrC103_p3,
RrC2175_p1, RrC10345_p1, RrC10587_p1, RrC2954_p3, RrC14002_p1, RrC7152_p1, RrC42875_p1, RrC11552_p2, RrC545_p5, RrC5657_p1, RrC5590_p3, RrC2021_p1, RrC852_p5, RrC1808_p1, RrC5188_p2, RrC2097_p2, RrC648_p7, RrC10490_p1, RrC3758_p2, RrC1139_p5, RrC14297_p2, RrC2157_p1, RrC5498_p2, RrC1021_p2, RrC4826_p2,
RrC9672_p2, RrC14588_p2, RrC7865_p1, RrC8908_p1, RrC908_p5, RrC6430_p2, RrC16696_p1, RrC3939_p1, RrC14549_p1, RrC10747_p2, RrC27317_p1, RrC26077_p1, RrC2480_p1, RrC7158_p1, RrC6791_p1, RrC11055_p2, RrC414_p3, RrC1292_p1, RrC1254_p1, RrC8740_p1, RrC24800_p1, RrC654_p3, RrC10467_p1, RrC96_p7, RrC4310_p1,
RrC5257_p1, RrC34066_p1, RrC16250_p1, RrC3713_p1, RrC5725_p1, RrC9607_p1, RrC2440_p2, RrC136_p6, RrC716_p1, RrC2625_p3, RrC377_p6, RrC215_p2, RrC1172_p8, RrC1319_p3, RrC33117_p1, RrC58587_p1, RrC8368_p2, RrC4526_p3, RrC1955_p6, RrC12405_p1, RrC117_p9, RrC5164_p1, RrC1234_p4, RrC1647_p2, RrC3149_p2,
RrC6751_p1, RrC5923_p3, RrC24469_p1, RrC13704_p3, RrC13419_p1, RrC15572_p1, RrC5889_p1, RrC3233_p2, RrC7022_p1, RrC308_p3, RrC12549_p1, RrC19563_p1, RrC8765_p1, RrC3812_p1, RrC244_p8, RrC15376_p1, RrC7716_p4, RrC2707_p1, RrC14072_p1, RrC2592_p4, RrC16732_p1, RrC9253_p1, RrC778_p2, RrC7687_p4, RrC1513_p3,
RrC459_p4, RrC62738_p1, RrC458_p6, RrC430_p8, RrC6846_p1, RrC9733_p2, RrC283_p8, RrC1742_p7, RrC3472_p3, RrC1189_p3, RrC4617_p2, RrC18402_p1, RrC24_p8, RrC10451_p2, RrC5090_p2, RrC3316_p4, RrC186_p6, RrC4477_p1, RrC3228_p2, RrC180_p3, RrC154_p3, RrC29529_p1, RrC483_p7, RrC1518_p3, RrC4161_p3,
RrC6215_p5, RrC2907_p1, RrC5491_p1, RrC3945_p3, RrC25815_p1, RrC6683_p1, RrC8531_p1, RrC3190_p1, RrC13718_p1, RrC926_p2, RrC15937_p1, RrC7270_p2, RrC2433_p3, RrC33619_p1, RrC1490_p4, RrC606_p8, RrC393_p6, RrC1804_p1, RrC4820_p2, RrC1521_p1, RrC13017_p2, RrC24803_p1, RrC18695_p1, RrC199_p7, RrC149_p4,
RrC7355_p2, RrC1192_p4, RrC25_p1, RrC528_p6, RrC5667_p1, RrC8471_p2, RrC10725_p1, RrC1356_p1, RrC26897_p1, RrC52509_p1, RrC29774_p1, RrC17763_p1, RrC2218_p3, RrC27214_p1, RrC13205_p1, RrC1236_p3, RrC182_p4, RrC1448_p4, RrC8439_p3, RrC2370_p2, RrC1024_p6, RrC1039_p5, RrC27472_p1, RrC1607_p4, RrC3638_p2,
RrC35346_p1, RrC1060_p4, RrC2412_p4, RrC5518_p1, RrC554_p1, RrC21836_p1, RrC342_p7, RrC4654_p3, RrC16946_p2, RrC1614_p3, RrC3009_p3, RrC2292_p7, RrC2045_p4, RrC2129_p4, RrC19433_p1, RrC16078_p1
